Organism: Mus musculus (translated from human by orthology)
Evidence: text mining, prediction, high-throughput screens or automatic expansion of pathway diagrams; not curated as such by hand

Text-mined or predicted regulation:
- Cdk1 (Cyclin-dependent kinase 1) acts on [this gene product] [NetworKIN; PMID 17570479]
- Csnk1e acts on [this gene product] [NetworKIN; PMID 17570479]
- Gsk3b (Glycogen synthase kinase-3 beta) acts on [this gene product] [NetworKIN; PMID 17570479]
- Mapk8 acts on [this gene product] [NetworKIN; PMID 17570479]
- Prkacb (cAMP-dependent protein kinase catalytic subunit beta) acts on [this gene product] [NetworKIN; PMID 17570479]
- Transcription factors without a cited paper, each regulates transcription of [this gene product]: Ahr, Arnt [HOCOMOCO, ReMap, DoRothEA confidence C]; Bmal1, Clock, Eomes, Foxa2, Gata2, Hmbox1, Hoxb13, Mafb, Maff, Mafk, Nanog, Nme2, Onecut1, Pax8, Pdx1, Pou4f2, Pou5f1, Sox11, Tead4 [ReMap, DoRothEA confidence D]; Cebpa, Ctcf, Egr1, Esr1, Fos, Foxp1, Hnf4a, Prdm14, Runx1, Spi1, Stat1, Tp53 [PAZAR, DoRothEA confidence D]; Mitf [PAZAR, ReMap, DoRothEA confidence B]; Six2 [HOCOMOCO, JASPAR, ReMap, DoRothEA confidence C]; Sox2 [ARACNe-GTEx, PAZAR, ReMap, DoRothEA confidence B]

Target: Ctnna2
Identifier: E0CXB9